Dimethylallyl diphosphate biosynthesis in Kitasatospora kifunensis

Class: Isoprenoid biosynthesis. Proteins placed by automatic annotation (unreviewed entries).

Sub-pathway: dimethylallyl diphosphate from (2E)-4-hydroxy-3-methylbutenyl diphosphate
Step 1 of 1: 4-hydroxy-3-methylbut-2-enyl diphosphate reductase (EC 1.17.7.4). Genes: ispH (FHR34_002778, A0A7W7R1N8)
  dimethylallyl diphosphate + 2 oxidized [2Fe-2S]-[ferredoxin] + H2O = (2E)-4-hydroxy-3-methylbut-2-enyl diphosphate + 2 reduced [2Fe-2S]-[ferredoxin] + 2 H(+) [RHEA:24825]
  isopentenyl diphosphate + 2 oxidized [2Fe-2S]-[ferredoxin] + H2O = (2E)-4-hydroxy-3-methylbut-2-enyl diphosphate + 2 reduced [2Fe-2S]-[ferredoxin] + 2 H(+) [RHEA:24488]

Sub-pathway: dimethylallyl diphosphate from isopentenyl diphosphate
Step 1 of 1: isopentenyl-diphosphate Delta-isomerase (EC 5.3.3.2). Genes: idi (FHR34_000876, A0A7W7VTL2)
  isopentenyl diphosphate = dimethylallyl diphosphate [RHEA:23284]
